Protein pupylation in Aeromicrobium erythreum

Class: Protein modification. Proteins placed by automatic annotation (unreviewed entries).

Other members. Genes: pafA (AERYTH_08940, A0A0U4C1H0)
